One subsystem of EMBL GEMs Exiguobacterium sibiricum 255 15, a genome-scale metabolic model of Exiguobacterium sibiricum 255 15: 4 reactions and 2 genes.
The model file names no subsystems; reactions are grouped by the subsystem or pathway that their identifiers have in BiGG, VMH, KEGG or MetaCyc, so a group may be only a fragment of its pathway.

- ATP + Coenzyme A + Hexadecanoate (n-C16:0) => AMP + Palmitoyl-CoA (n-C16:0CoA) + Diphosphate in the cytosol. Fatty acid  CoA ligase  hexadecanoate (EC 6.2.1.3), encoded by WP_012371037.1 or WP_041261833.1.
- ATP + Coenzyme A + Hexadecenoate (n-C16:1) => AMP + Hexadecenoyl-CoA (n-C16:1CoA) + Diphosphate in the cytosol. Fatty acid  CoA ligase  hexadecenoate, encoded by WP_012371037.1 or WP_041261833.1.
- ATP + Coenzyme A + Octadecanoate (n-C18:0) => AMP + Diphosphate + Stearoyl-CoA (n-C18:0CoA) in the cytosol. Fatty acid  CoA ligase  octadecanoate (EC 6.2.1.3), no gene assigned.
- ATP + Coenzyme A + Octadecenoate (n-C18:1) => AMP + Octadecenoyl-CoA (n-C18:1CoA) + Diphosphate in the cytosol. Fatty acid  CoA ligase  octadecenoate, encoded by WP_012371037.1 or WP_041261833.1.

Subsystem: Fatty acid activation